Glycerophospholipid metabolism in Gordonibacter massiliensis (ex Traore et al. 2017)

Class: Membrane lipid metabolism. Proteins placed by automatic annotation (unreviewed entries).

Member: glycerol-3-phosphate dehydrogenase [NAD(P)(+)] (EC 1.1.1.94); glycerol-3-phosphate dehydrogenase (NAD(+)) (EC 1.1.1.8). Genes: gpsA (H7313_13915, A0A842JHC9)
  sn-glycerol 3-phosphate + NAD(+) = dihydroxyacetone phosphate + NADH + H(+) [RHEA:11092]
  sn-glycerol 3-phosphate + NADP(+) = dihydroxyacetone phosphate + NADPH + H(+) [RHEA:11096]
